Solute transport > carrier-mediated transport > DMT superfamily > solute transporter (TPPT)
Zoysia japonica ssp. nagirizaki, MapMan bin assignment (PLAZA 5.0)

Identifier: 24.2.1.7
Parent bin: Solute transport > carrier-mediated transport > DMT superfamily

Genes assigned to this bin (4):
Zjn_sc00068.1.g01250.1.sm.mkhc, Zjn_sc00004.1.g11730.1.sm.mkhc, Zjn_sc00008.1.g08160.1.sm.mkhc, Zjn_sc00023.1.g04610.1.sm.mkhc
